EMBL GEMs Microbispora rosea ATCC 12950: Amino acids and related molecules
Organism: Microbispora rosea ATCC 12950
10 reactions and 7 genes.
The model file names no subsystems; reactions are grouped by the subsystem or pathway that their identifiers have in BiGG, VMH, KEGG or MetaCyc, so a group may be only a fragment of its pathway.

1. D alanyl aminopeptidase, EC 3.4.13.22
   D-Alanyl-D-alanine + H2O -> 2 D-Alanine  (extracellular space)
   Genes: WP_076436828.1

2. Dihydroxy acid dehydratase  2 3 dihydroxy 3 methylpentanoate
   (R)-2,3-Dihydroxy-3-methylpentanoate -> H2O + R 2 Oxo 3 methylpentanoate  (cytosol)

3. Isoleucine dehydrogenase, EC 1.4.1.20, 1.4.1.9
   H2O + L-Isoleucine + NAD+ <-> H+ + NADH + Ammonium + R 2 Oxo 3 methylpentanoate  (cytosol)
   Genes: WP_083744588.1

4. Gamma glutamyltransferase, EC 3.4.19, 3.4.19.13
   Reduced glutathione + H2O <-> Cys-Gly + L-Glutamate  (extracellular space)
   Genes: WP_076441821.1

5. Imidazolonepropionase, EC 3.5.2, 3.5.2.7
   H2O + 4-Imidazolone-5-propanoate -> N-Formimidoyl-L-glutamate  (cytosol)
   Genes: WP_076434892.1

6. Tryptophanase  L cysteine, EC 4.4.1.1, 4.4.1.28, 4.4.1.8
   L-Cysteine + H2O -> H+ + Hydrogen sulfide + Ammonium + Pyruvate  (cytosol)
   Genes: ACIBK1_RS26870 [WP_030508199_1]

7. L methionine R oxide reductase  trdrd
   Reduced thioredoxin + L methionine R oxide -> H2O + L-Methionine + Oxidized thioredoxin  (cytosol)
   Genes: WP_036406305.1

8. L methionine R oxide  H2O2
   Hydrogen peroxide + L-Methionine -> H2O + L methionine R oxide  (cytosol)
   Genes: WP_036406305.1

9. Ornithine transaminase, EC 2.6.1.13
   2-Oxoglutarate + L Ornithine -> L-Glutamate + L-Glutamate 5-semialdehyde  (cytosol)
   Genes: WP_076437870.1

10. Ornithine transacetylase, EC 2.3.1.35
   N2-Acetyl-L-ornithine + L-Glutamate <-> N-Acetyl-L-glutamate + L Ornithine  (cytosol)

Genes: WP_076436828.1, WP_076441821.1, WP_083744588.1, WP_076434892.1, WP_036406305.1, WP_076437870.1, ACIBK1_RS26870